7,8-dihydroneopterin triphosphate biosynthesis in Desulfotignum phosphitoxidans DSM 13687

Class: Cofactor biosynthesis. Proteins placed by automatic annotation (unreviewed entries).

Sub-pathway: 7,8-dihydroneopterin triphosphate from GTP
Step 1 of 1: GTP cyclohydrolase I (EC 3.5.4.16). Genes: folE (Dpo_2c01400, S0G6Z1)
  GTP + H2O = 7,8-dihydroneopterin 3'-triphosphate + formate + H(+) [RHEA:17473]
